# RNA processing > RNA 5'-end capping > mRNA capping enzyme

Organism: Durio zibethinus
Source: MapMan bin assignment (PLAZA 5.0)

Genes assigned to this bin (1):
- Duzib093G1022

Identifier: 16.1.1
Parent bin: RNA processing > RNA 5'-end capping
